Pathway: One carbon pool by folate - Heyndrickxia sporothermodurans
KEGG pathway hspo00670
Organism: Heyndrickxia sporothermodurans (Prokaryotes > Bacteria > Bacilli > Heyndrickxia)
Projected from a reference pathway through KEGG orthologs, so not all of it need apply to this organism.
Only part of this genome's gene assignments is listed here.
Class: Metabolism > Metabolism of cofactors and vitamins

Reactions:
  Tetrahydrofolate <=> 5,10-Methylenetetrahydrofolate. [Protein]-S8-aminomethyldihydrolipoyllysine + Tetrahydrofolate <=> Dihydrolipoylprotein + 5,10-Methylenetetrahydrofolate + Ammonia (R04125, EC 2.1.2.10). Catalysed by glycine cleavage system T protein (aminomethyltransferase): gcvT (JGZ69_16215).
  5,10-Methenyltetrahydrofolate => Folinic acid. Folinic acid <=> 5,10-Methenyltetrahydrofolate + H2O (R02300, EC 2.1.2.10). Catalysed by glycine cleavage system T protein (aminomethyltransferase): gcvT.
  5,10-Methenyltetrahydrofolate => Tetrahydrofolate. 5'-Phosphoribosylglycinamide + 5,10-Methenyltetrahydrofolate + H2O <=> 5'-Phosphoribosyl-N-formylglycinamide + Tetrahydrofolate (R04326, EC 2.1.2.2). Catalysed by phosphoribosylglycinamide formyltransferase 1: purN (JGZ69_05230).
  10-Formyltetrahydrofolate <=> Tetrahydrofolate. 10-Formyltetrahydrofolate + 5'-Phosphoribosylglycinamide <=> Tetrahydrofolate + 5'-Phosphoribosyl-N-formylglycinamide (R04325, EC 2.1.2.2). Catalysed by phosphoribosylglycinamide formyltransferase 1: purN.
  10-Formyltetrahydrofolate <=> Tetrahydrofolate. 10-Formyltetrahydrofolate + 1-(5'-Phosphoribosyl)-5-amino-4-imidazolecarboxamide <=> Tetrahydrofolate + 1-(5'-Phosphoribosyl)-5-formamido-4-imidazolecarboxamide (R04560, EC 2.1.2.3). Catalysed by phosphoribosylaminoimidazolecarboxamide formyltransferase / IMP cyclohydrolase: purH (JGZ69_05225).

Other genes on the map:
  gcvPA (JGZ69_16220): glycine cleavage system P protein (glycine dehydrogenase) subunit 1 [K00282; EC 1.4.4.2]
  gcvH (JGZ69_12890): glycine cleavage system H protein [K02437]
